Siroheme biosynthesis in Geomesophilobacter sediminis

Class: Porphyrin-containing compound metabolism. Proteins placed by automatic annotation (unreviewed entries).

Sub-pathway: sirohydrochlorin from precorrin-2
Step 1 of 1: precorrin-2 dehydrogenase (EC 1.3.1.76). Genes: JFN93_11755 (A0A8J7LYQ2)
  precorrin-2 + NAD(+) = sirohydrochlorin + NADH + 2 H(+) [RHEA:15613]

Not placed at a step:
Other members. Genes: cobA (JFN93_11735, A0A8J7M0I6)
